Organism: Homo sapiens
Evidence: text mining, prediction, high-throughput screens or automatic expansion of pathway diagrams; not curated as such by hand

Text-mined or predicted regulation:
1. Transcription factors without a cited paper, each regulates transcription of [this gene product]: CEBPA, CTCF, E2F4, EGR1, FOS, FOXA1, HNF4A, PRDM14, STAT1 [PAZAR, DoRothEA confidence D]

Target: EFCAB12
Identifier: Q6NXP0
Protein name: EF-hand calcium-binding domain-containing protein 12